Folate transport and metabolism - Saimiri boliviensis boliviensis (Bolivian squirrel monkey)
KEGG pathway sbq04981
Organism: Saimiri boliviensis boliviensis (Bolivian squirrel monkey) (Eukaryotes > Animals > Mammals > Primates)
The steps and any description are KEGG's general ones. This genome's genes are matched to them by orthology.
Class: Organismal Systems > Digestive system

## Genes
* DHFRL1 (101029997): dihydrofolate reductase [K00287; EC 1.5.1.3]
* DHFR (101042316): dihydrofolate reductase [K00287; EC 1.5.1.3]
* MTHFD1 (101050716): C-1-tetrahydrofolate synthase, cytoplasmic [K00288; EC 1.5.1.5, 3.5.4.9, 6.3.4.3]
* BHMT (101049322): betaine--homocysteine S-methyltransferase 1 [K00544; EC 2.1.1.5]
* BHMT2 (101049625): S-methylmethionine--homocysteine S-methyltransferase BHMT2 [K00547; EC 2.1.1.10]
* MTR (101053556): methionine synthase isoform X1 [K00548; EC 2.1.1.13]
* TYMS (101027722): thymidylate synthase isoform X2 [K00560; EC 2.1.1.45]
* SHMT2 (101030929): serine hydroxymethyltransferase, mitochondrial isoform X1 [K00600; EC 2.1.2.1]
* SHMT1 (101048112): serine hydroxymethyltransferase, cytosolic [K00600; EC 2.1.2.1]
* FPGS (101039765): folylpolyglutamate synthase [K01930; EC 6.3.2.17]
* MTHFS (101036144): 5-formyltetrahydrofolate cyclo-ligase [K01934; EC 6.3.3.2]
* 101037794: solute carrier organic anion transporter family, member 1B [K05043]
* SLCO1B3 (101040380): solute carrier organic anion transporter family, member 1B [K05043]
* ABCC1 (101029348): ATP-binding cassette, subfamily C (CFTR/MRP), member 1 [K05665; EC 7.6.2.3]
* ABCC2 (101051015): ATP-binding cassette, subfamily C (CFTR/MRP), member 2 [K05666]
* ABCC3 (101034966): ATP-binding cassette, subfamily C (CFTR/MRP), member 3 [K05667]
* ABCC5 (101038841): ATP-binding cassette, subfamily C (CFTR/MRP), member 5 [K05668]
* ABCC4 (101050006): ATP-binding cassette, subfamily C (CFTR/MRP), member 4 [K05673]
* ABCG2 (101028140): ATP-binding cassette sub-family G member 2 [K05681]
* SLC22A6 (101042092): MFS transporter, OCT family, solute carrier family 22 (organic anion transporter), member 6 [K08203]
* SLC22A8 (101042622): MFS transporter, OCT family, solute carrier family 22 (organic anion transporter), member 8 [K08205]
* FOLR2 (101027508): folate receptor beta [K13649]
* 101027813: LOW QUALITY PROTEIN: folate receptor gamma-like [K13649]
* 101029639: folate receptor gamma-like [K13649]
* FOLR1 (101054127): folate receptor alpha [K13649]
* SLCO2B1 (101046272): solute carrier organic anion transporter family, member 2B [K14352]
* FOLH1B (101044541): putative N-acetylated-alpha-linked acidic dipeptidase isoform X1 [K14592; EC 3.4.17.21]
* 101052423: solute carrier family 19 (folate transporter), member 1 [K14609]
* SLC46A1 (101045373): MFS transporter, PCFT/HCP family, solute carrier family 46 (folate transporter), member 1 [K14613]
* MTHFR (101043467): methylenetetrahydrofolate reductase (NADPH) [K25004; EC 1.5.1.53]
